A KEGG organism pathway
Organism: Phytophthora sojae (Eukaryotes > Protists > Stramenopiles > Oomycetes)
The steps and any description are KEGG's general ones. This genome's genes are matched to them by orthology.

## Interactions and regulation (reference wiring, genes placed by orthology)
Key: -> activation, -| inhibition, => induced expression, =| repressed expression, --- binding, -+- dissociation, ..> indirect effect, -/- lost interaction, ... state change.
4-Aminobutanoate is linked to PHYSODRAFT_326404 [GABBR]/PHYSODRAFT_416271 [GABBR]/PHYSODRAFT_481693 [GABBR] (relation type not given)
4-Aminobutanoate is linked to PHYSODRAFT_347479 [SLC32A] group (PHYSODRAFT_347479 [SLC32A], PHYSODRAFT_348760 [SLC32A], PHYSODRAFT_492059 [SLC32A], PHYSODRAFT_515521 [SLC32A], PHYSODRAFT_515881 [SLC32A]) (relation type not given)
Glycine is linked to PHYSODRAFT_347479 [SLC32A] group (relation type not given)

## Genes
PHYSODRAFT_260015: hypothetical protein [K01049; EC 3.1.1.7]
PHYSODRAFT_333452: hypothetical protein [K01049; EC 3.1.1.7]
PHYSODRAFT_263935: hypothetical protein [K04345; EC 2.7.11.11]
PHYSODRAFT_293527: hypothetical protein [K04345; EC 2.7.11.11]
PHYSODRAFT_329149: hypothetical protein [K04345; EC 2.7.11.11]
PHYSODRAFT_547376: cyclic AMP-dependent protein kinase-like protein catalytic subunit [K04345; EC 2.7.11.11]
PHYSODRAFT_326404: G-protein coupled receptor [K04615]
PHYSODRAFT_416271: hypothetical protein [K04615]
PHYSODRAFT_481693: G-protein coupled receptor [K04615]
PHYSODRAFT_347479: hypothetical protein [K15015]
PHYSODRAFT_348760: hypothetical protein [K15015]
PHYSODRAFT_492059: hypothetical protein [K15015]
PHYSODRAFT_515521: hypothetical protein [K15015]
PHYSODRAFT_515881: hypothetical protein [K15015]

Name of this pathway: Neuroactive ligand signaling - Phytophthora sojae
KEGG pathway psoj04082
Class: Environmental Information Processing > Signaling molecules and interaction
